# ERF5 targets

Organism: Arabidopsis thaliana
Source: PlantRegMap
Method: promoter motif matches that lie in conserved elements or pass the FunTFBS conservation filter

Targets with a functional binding site (FunTFBS) (560):
2-Cys Prx B, ABCG8, ABO5, ABR1, ACP3, ACS12, ADNT1, ADR1-L2, AGD6, AGL30, AP1, APY2, ARK2, ARO1, ARR9, ASA1, ASHR2, ASPGB1, AT-IE, AT1G01448, AT1G02870, AT1G02890, AT1G04945, AT1G05136, AT1G06200,
AT1G06210, AT1G06840, AT1G08280, AT1G08845, AT1G10140, AT1G11010, AT1G11020, AT1G11390, AT1G11510, AT1G12050, AT1G12230, AT1G14300, AT1G14310, AT1G14810, AT1G15825, AT1G16430, AT1G16740, AT1G18460, AT1G18680, AT1G20060, AT1G20065, AT1G20290, AT1G21000, AT1G21160, AT1G21528,
AT1G21610, AT1G23410, AT1G23700, AT1G25240, AT1G26160, AT1G26750, AT1G27570, AT1G28540, AT1G29320, AT1G31790, AT1G31870, AT1G32530, AT1G32610, AT1G32620, AT1G32630, AT1G33415, AT1G34020, AT1G34360, AT1G47900, AT1G50510, AT1G53760, AT1G54310, AT1G55880, AT1G55890, AT1G56180,
AT1G56350, AT1G57720, AT1G58150, AT1G58684, AT1G58983, AT1G59885, AT1G60080, AT1G62422, AT1G62970, AT1G65550, AT1G66110, AT1G68140, AT1G69300, AT1G71490, AT1G72090, AT1G72500, AT1G73230, AT1G73470, AT1G73940, AT1G74270, AT1G77170, AT1G77480, AT1G78840, AT1G79260, AT1G80750,
AT2G01060, AT2G01480, AT2G04540, AT2G07521, AT2G07684, AT2G07724, AT2G07746, AT2G10608, AT2G12190, AT2G13422, AT2G15590, AT2G15610, AT2G17850, AT2G18090, AT2G18400, AT2G18410, AT2G18900, AT2G19630, AT2G20060, AT2G20280, AT2G21290, AT2G21690, AT2G21700, AT2G21720, AT2G22400,
AT2G23070, AT2G23118, AT2G25200, AT2G25800, AT2G26810, AT2G28480, AT2G30560, AT2G31140, AT2G31725, AT2G31920, AT2G32090, AT2G32130, AT2G32160, AT2G33140, AT2G34290, AT2G35040, AT2G35050, AT2G35220, AT2G35658, AT2G35945, AT2G37035, AT2G37240, AT2G37310, AT2G37320, AT2G37585,
AT2G38330, AT2G38660, AT2G39020, AT2G39530, AT2G40760, AT2G41945, AT2G41950, AT2G42270, AT2G43140, AT2G43370, AT2G43870, AT2G43871, AT2G44255, AT2G44640, AT2G44730, AT2G44735, AT2G45023, AT2G45030, AT2G45320, AT2G46160, AT2G46630, AT2G46900, AT2G47660, AT3G01820, AT3G01920,
AT3G01980, AT3G02340, AT3G02740, AT3G03010, AT3G03020, AT3G03100, AT3G03230, AT3G04350, AT3G05570, AT3G06180, AT3G06470, AT3G07055, AT3G08750, AT3G09410, AT3G09670, AT3G09720, AT3G09730, AT3G09960, AT3G10030, AT3G10060, AT3G10680, AT3G10860, AT3G11100, AT3G11150, AT3G11450,
AT3G11460, AT3G12835, AT3G13700, AT3G14060, AT3G16740, AT3G17250, AT3G17740, AT3G18295, AT3G19630, AT3G20650, AT3G21351, AT3G22180, AT3G23940, AT3G24518, AT3G24860, AT3G25210, AT3G26360, AT3G26490, AT3G26580, AT3G26630, AT3G29305, AT3G29310, AT3G42310, AT3G45040, AT3G45050,
AT3G45443, AT3G45880, AT3G48237, AT3G49400, AT3G49410, AT3G50180, AT3G50230, AT3G50250, AT3G50540, AT3G50825, AT3G50860, AT3G52130, AT3G52350, AT3G52860, AT3G54000, AT3G57060, AT3G57570, AT3G58090, AT3G59068, AT3G62120, AT3G62810, AT4G00893, AT4G00895, AT4G01400, AT4G02250,
AT4G03460, AT4G04614, AT4G04940, AT4G06534, AT4G08868, AT4G10845, AT4G13720, AT4G14145, AT4G14190, AT4G14310, AT4G15830, AT4G16510, AT4G16710, AT4G17760, AT4G17920, AT4G18150, AT4G18230, AT4G21720, AT4G23520, AT4G24840, AT4G25386, AT4G25550, AT4G25680, AT4G26480, AT4G26490,
AT4G27050, AT4G28020, AT4G28800, AT4G29480, AT4G29490, AT4G30010, AT4G30097, AT4G30845, AT4G30990, AT4G31150, AT4G32510, AT4G32900, AT4G33467, AT4G33905, AT4G34840, AT4G37380, AT4G38710, AT4G38932, AT4G39838, AT4G39925, AT5G01175, AT5G02730, AT5G02815, AT5G02870, AT5G05985,
AT5G06210, AT5G07650, AT5G07760, AT5G08139, AT5G09700, AT5G10130, AT5G13830, AT5G14530, AT5G14850, AT5G15870, AT5G16010, AT5G16220, AT5G18180, AT5G18255, AT5G18320, AT5G18661, AT5G19900, AT5G19960, AT5G22794, AT5G23535, AT5G24640, AT5G24980, AT5G25420, AT5G28660, AT5G37310,
AT5G37340, AT5G37350, AT5G37930, AT5G40520, AT5G40530, AT5G41071, AT5G42770, AT5G42950, AT5G44330, AT5G44450, AT5G44540, AT5G45095, AT5G45790, AT5G46030, AT5G46390, AT5G46650, AT5G47435, AT5G48830, AT5G48835, AT5G49400, AT5G49555, AT5G51110, AT5G53070, AT5G53850, AT5G55380,
AT5G55580, AT5G55670, AT5G56140, AT5G57070, AT5G58410, AT5G58530, AT5G59060, AT5G59070, AT5G59740, AT5G60590, AT5G61170, AT5G61412, AT5G61620, AT5G62580, AT5G62650, AT5G63000, AT5G63010, AT5G63390, AT5G63480, AT5G63550, AT5G65170, AT5G65445, AT5G65490, AT5G65495, AT5G67170,
AT5G67220, ATGRIP, ATL43, ATP-PRT2, ATRAD17, AtSPO22, ATSTE24, ATVPS33, BIO2, BZIP61, ccmFN1, CER7, CIB22, CKA3, COPT2, CP12-3, CPSF73-II, cPT4, CYCP4;1, CYP97A3, DEAR2, DI21, DRB4, EBS5, ECR1,
EDA9, EIF2 BETA, ELC, ELF7, ELO3, ELP2, EMB1303, emb1974, emb2411, emb2734, emb2737, emb2742, EMB3129, EMB3143, EMB93, ENO1, ERD9, ESP1, EULS3, FBL17, FHIT, FIP2, FLD, FRS5, GLCAK,
GPAT6, HAC5, HAM2, HAP6, HB20, HEN2, HIT1, HIT3, HSFA3, HSL1, HVA22H, IDH-V, IMS1, IPP2, LCBK1, LCL1, LEJ1, LPD1, LpxC1, LpxC4, LSMT-L, LWD2, MAML-4, MAP65-5, MCM8,
MED22B, MEE48, MGP2, MGT7, MIR414, MLO13, MLO9, MRL1, MYB120, MYB77, MYBR1, NAC015, NAC070, nad4L, NAGK, NAP7, NF-YC11, NF-YC4, NOL, NOXY38, NRPB2, NSN1, NTRC, NUDX1, OMR1,
OTP43, PAB2, PABN1, PAP13, PAP15, PCB2, PDE329, PDIL5-1, PERK12, PERK14, PERK7, PGSIP6, PI-4KBETA2, PIE1, PLP5, PLS, PME44, PnsL2, POLD2, PP2-B1, PPa3, PRA1.A2, PRA1.F4, PRHA, PRORP2,
PRP39-2, PUB49, PUM1, PUM17, RABA4C, RAD23A, RAD51B, RBL5, RBP47B, RECQL2, RHL2, RIBA2, RIBA3, RIN1, RKF2, RLK, RLP55, RMI1, RPB5E, RPI2, RPL3P, RPS14, rps19, RPS28, RRG,
RRP41L, SAR1, SDH2-3, SEC8, SINAT2, SKIP5, SLO1, SLP1, SOS5, SOX, SS4, SSP, STP9, STR16, STY1, STY2, SULA, SUS2, SUT2, SYP121, TAF12, TEX1, Tic20-I, TOC75-IV, UBP17,
UBP7, UCP3, UKL3, UNE11, UP6, VPS15, WIN1, WOX7, XRN3, XXT4

Targets with a motif in a conserved element (1324):
A/N-InvB, AACT1, AAE1, AAT, ABA1, ABCB12, ABCB29, ABCB3, ABCG31, ABCI20, ABO6, ACA11, ACA4, ACC1, ACD1-LIKE, ACP4, ADS2, AE7, AGO3, AGO5, AGP18, AIRP2, AKR2, ALDH5F1, ALG3,
ALPHA-VPE, AMK2, AMT1;1, AMT1;4, AN, ANT1, AO1, AOR, APC3, APC7, APG10, APO4, APX6, AQI, ARP5, ASA2, ASG3, ASN3, AT-HF, AT-HSFA5, AT-HSFA7B, AT1G01725, AT1G01730, AT1G01890, AT1G01910,
AT1G01920, AT1G02160, AT1G02370, AT1G02740, AT1G02750, AT1G02816, AT1G02960, AT1G03140, AT1G03150, AT1G03250, AT1G03650, AT1G03760, AT1G03810, AT1G04230, AT1G04720, AT1G04840, AT1G05380, AT1G05840, AT1G06020, AT1G06050, AT1G06060, AT1G06470, AT1G06720, AT1G06730, AT1G07119,
AT1G07160, AT1G07170, AT1G07310, AT1G07615, AT1G08390, AT1G08592, AT1G08710, AT1G08750, AT1G09195, AT1G09730, AT1G10310, AT1G10320, AT1G10330, AT1G10720, AT1G10865, AT1G11125, AT1G11640, AT1G12020, AT1G12030, AT1G12130, AT1G12790, AT1G12800, AT1G13030, AT1G13040, AT1G13610,
AT1G13820, AT1G14060, AT1G14640, AT1G14686, AT1G14780, AT1G14990, AT1G15125, AT1G15830, AT1G15900, AT1G16000, AT1G16445, AT1G16570, AT1G16650, AT1G17330, AT1G17350, AT1G18280, AT1G18540, AT1G18560, AT1G19485, AT1G19980, AT1G20480, AT1G20550, AT1G20691, AT1G21200, AT1G21350,
AT1G21651, AT1G21770, AT1G22320, AT1G22410, AT1G22630, AT1G22730, AT1G22860, AT1G23030, AT1G23280, AT1G23680, AT1G23720, AT1G23750, AT1G24040, AT1G24050, AT1G24350, AT1G24360, AT1G26330, AT1G28160, AT1G28530, AT1G28815, AT1G29030, AT1G29250, AT1G30475, AT1G30800, AT1G30820,
AT1G30890, AT1G30910, AT1G31410, AT1G33250, AT1G33290, AT1G33330, AT1G33350, AT1G33360, AT1G35830, AT1G36730, AT1G36732, AT1G43245, AT1G43860, AT1G44770, AT1G44780, AT1G44920, AT1G44960, AT1G48430, AT1G48450, AT1G48460, AT1G48550, AT1G48560, AT1G48640, AT1G48950, AT1G49140,
AT1G49150, AT1G49170, AT1G49650, AT1G50410, AT1G51090, AT1G52220, AT1G52510, AT1G52680, AT1G52750, AT1G52930, AT1G53325, AT1G53330, AT1G54670, AT1G54680, AT1G55265, AT1G56080, AT1G56085, AT1G56140, AT1G56400, AT1G56500, AT1G57850, AT1G59359, AT1G61410, AT1G61415, AT1G61770,
AT1G62333, AT1G62421, AT1G62590, AT1G62680, AT1G62780, AT1G62790, AT1G63110, AT1G63300, AT1G63390, AT1G63400, AT1G63490, AT1G63850, AT1G63980, AT1G64107, AT1G64140, AT1G64142, AT1G65020, AT1G65230, AT1G65950, AT1G66510, AT1G66900, AT1G67792, AT1G68568, AT1G69000, AT1G69070,
AT1G70150, AT1G70590, AT1G70630, AT1G71210, AT1G71350, AT1G71730, AT1G71740, AT1G71780, AT1G71850, AT1G71900, AT1G72020, AT1G72030, AT1G72100, AT1G72530, AT1G72570, AT1G73750, AT1G73820, AT1G73885, AT1G74060, AT1G74370, AT1G74470, AT1G74630, AT1G74929, AT1G75200, AT1G75210,
AT1G75335, AT1G75810, AT1G76405, AT1G76590, AT1G77405, AT1G77940, AT1G78250, AT1G78265, AT1G78280, AT1G78790, AT1G78990, AT1G79075, AT1G79080, AT1G79290, AT1G80550, AT1G80620, AT1G80865, AT2G01020, AT2G01070, AT2G01240, AT2G01400, AT2G01710, AT2G01810, AT2G02400, AT2G03320,
AT2G03470, AT2G03660, AT2G03667, AT2G04090, AT2G04230, AT2G04790, AT2G04845, AT2G04850, AT2G06960, AT2G07640, AT2G07734, AT2G07752, AT2G07753, AT2G07754, AT2G07759, AT2G07761, AT2G07768, AT2G10550, AT2G13440, AT2G14255, AT2G14830, AT2G17020, AT2G17030, AT2G17140, AT2G18780,
AT2G19410, AT2G19730, AT2G20920, AT2G21380, AT2G22530, AT2G23321, AT2G23390, AT2G24030, AT2G24320, AT2G24960, AT2G25640, AT2G25740, AT2G25830, AT2G27505, AT2G27660, AT2G27750, AT2G28600, AT2G28790, AT2G28920, AT2G28960, AT2G29820, AT2G30362, AT2G31550, AT2G31740, AT2G31902,
AT2G31981, AT2G32415, AT2G32560, AT2G33420, AT2G33847, AT2G34190, AT2G34970, AT2G35140, AT2G35850, AT2G35859, AT2G36053, AT2G36240, AT2G36430, AT2G37362, AT2G37555, AT2G38430, AT2G38680, AT2G38830, AT2G39260, AT2G39518, AT2G39805, AT2G40990, AT2G41130, AT2G41225, AT2G41760,
AT2G41830, AT2G42020, AT2G42230, AT2G42240, AT2G43110, AT2G43120, AT2G43210, AT2G43720, AT2G43800, AT2G44040, AT2G44198, AT2G44200, AT2G44420, AT2G45530, AT2G47020, AT2G47310, AT2G47360, AT2G47530, AT2G47870, AT2G48080, AT2G48100, AT3G01060, AT3G01085, AT3G01130, AT3G01360,
AT3G01620, AT3G01630, AT3G01705, AT3G01790, AT3G01800, AT3G01940, AT3G02010, AT3G02080, AT3G02420, AT3G02650, AT3G02760, AT3G03150, AT3G04160, AT3G04490, AT3G04590, AT3G04780, AT3G05250, AT3G05350, AT3G06150, AT3G06270, AT3G06320, AT3G06520, AT3G06962, AT3G06970, AT3G07215,
AT3G07300, AT3G07480, AT3G07530, AT3G07760, AT3G08680, AT3G09430, AT3G09500, AT3G09580, AT3G09630, AT3G09680, AT3G10470, AT3G10950, AT3G11470, AT3G11640, AT3G11800, AT3G11960, AT3G12260, AT3G12385, AT3G12390, AT3G12930, AT3G13180, AT3G13190, AT3G13223, AT3G13500, AT3G13740,
AT3G13780, AT3G14120, AT3G14920, AT3G15200, AT3G15260, AT3G16010, AT3G16990, AT3G17620, AT3G17626, AT3G18260, AT3G18410, AT3G18535, AT3G18880, AT3G19274, AT3G19360, AT3G19460, AT3G19620, AT3G19940, AT3G21215, AT3G21371, AT3G22070, AT3G22100, AT3G22980, AT3G23370, AT3G24040,
AT3G24840, AT3G25099, AT3G25160, AT3G25190, AT3G25430, AT3G25716, AT3G26700, AT3G26890, AT3G27240, AT3G27610, AT3G27865, AT3G28695, AT3G28720, AT3G29300, AT3G29330, AT3G29763, AT3G30380, AT3G41979, AT3G42660, AT3G43410, AT3G44010, AT3G44190, AT3G44370, AT3G45770, AT3G45820,
AT3G45830, AT3G45950, AT3G46450, AT3G46750, AT3G47010, AT3G47020, AT3G48298, AT3G48460, AT3G48490, AT3G48800, AT3G48810, AT3G49100, AT3G49370, AT3G49560, AT3G49645, AT3G49910, AT3G49925, AT3G49930, AT3G50130, AT3G50370, AT3G50651, AT3G50790, AT3G50800, AT3G51135, AT3G51140,
AT3G51190, AT3G51250, AT3G51320, AT3G51325, AT3G51410, AT3G51980, AT3G52460, AT3G53870, AT3G54750, AT3G54930, AT3G55160, AT3G55410, AT3G55780, AT3G55960, AT3G56120, AT3G56160, AT3G56770, AT3G56830, AT3G56870, AT3G57200, AT3G58110, AT3G58140, AT3G58450, AT3G58600, AT3G58660,
AT3G59980, AT3G60176, AT3G60910, AT3G61010, AT3G61100, AT3G61111, AT3G61160, AT3G61240, AT3G61420, AT3G61715, AT3G61800, AT3G61810, AT3G62360, AT3G62370, AT3G62500, AT3G62620, AT3G62710, AT3G62950, AT3G63400, AT3G63480, AT3G63540, AT4G00305, AT4G00342, AT4G00585, AT4G00590,
AT4G01040, AT4G01290, AT4G01865, AT4G01990, AT4G01995, AT4G02725, AT4G02820, AT4G04790, AT4G06599, AT4G07950, AT4G08460, AT4G08580, AT4G09649, AT4G10815, AT4G11300, AT4G11380, AT4G13500, AT4G14320, AT4G14805, AT4G14920, AT4G15010, AT4G15020, AT4G15520, AT4G15820, AT4G16141,
AT4G16215, AT4G17010, AT4G17020, AT4G17085, AT4G18400, AT4G18460, AT4G18465, AT4G18815, AT4G18940, AT4G19150, AT4G19220, AT4G19390, AT4G20080, AT4G20190, AT4G20310, AT4G20760, AT4G20790, AT4G21065, AT4G21926, AT4G22370, AT4G23330, AT4G23820, AT4G23885, AT4G23930, AT4G24025,
AT4G24030, AT4G24070, AT4G24231, AT4G24610, AT4G25210, AT4G25300, AT4G25410, AT4G26055, AT4G26120, AT4G26210, AT4G26225, AT4G26230, AT4G26542, AT4G26555, AT4G27090, AT4G27100, AT4G27852, AT4G27870, AT4G28010, AT4G28430, AT4G28440, AT4G28550, AT4G29870, AT4G30100, AT4G30680,
AT4G31020, AT4G31250, AT4G31430, AT4G31520, AT4G31530, AT4G31695, AT4G32960, AT4G33355, AT4G33760, AT4G33910, AT4G33960, AT4G35270, AT4G35380, AT4G35510, AT4G35655, AT4G35730, AT4G35850, AT4G36370, AT4G36580, AT4G36808, AT4G37110, AT4G37520, AT4G37920, AT4G38280, AT4G38890,
AT4G39150, AT4G39320, AT4G39345, AT4G39745, AT4G39986, AT4G40050, AT5G01710, AT5G01712, AT5G01780, AT5G01940, AT5G01970, AT5G01980, AT5G02280, AT5G02830, AT5G02850, AT5G04670, AT5G04810, AT5G04885, AT5G05330, AT5G05370, AT5G05450, AT5G05600, AT5G05670, AT5G05910, AT5G05965,
AT5G05990, AT5G06120, AT5G06360, AT5G06560, AT5G06670, AT5G06980, AT5G07135, AT5G07140, AT5G07315, AT5G07960, AT5G07980, AT5G08090, AT5G08110, AT5G08415, AT5G08450, AT5G08500, AT5G08540, AT5G09540, AT5G10660, AT5G10695, AT5G10920, AT5G11280, AT5G11330, AT5G11340, AT5G11460,
AT5G11960, AT5G12220, AT5G13760, AT5G14030, AT5G14050, AT5G14080, AT5G14240, AT5G14680, AT5G14730, AT5G14860, AT5G15190, AT5G15300, AT5G15400, AT5G16230, AT5G16235, AT5G16340, AT5G16420, AT5G16860, AT5G17370, AT5G17570, AT5G18200, AT5G18525, AT5G18540, AT5G19150, AT5G19151,
AT5G19300, AT5G19570, AT5G19950, AT5G20190, AT5G20790, AT5G21378, AT5G22320, AT5G22390, AT5G23130, AT5G24070, AT5G24130, AT5G24170, AT5G24450, AT5G24500, AT5G24879, AT5G24880, AT5G25070, AT5G25080, AT5G25270, AT5G26890, AT5G27330, AT5G27390, AT5G27970, AT5G27990, AT5G28040,
AT5G28320, AT5G28750, AT5G29560, AT5G33280, AT5G35100, AT5G35110, AT5G35570, AT5G35660, AT5G35930, AT5G35945, AT5G36280, AT5G38212, AT5G38220, AT5G38520, AT5G38840, AT5G39535, AT5G40460, AT5G40500, AT5G41100, AT5G41640, AT5G41650, AT5G41690, AT5G41761, AT5G42110, AT5G42120,
AT5G42940, AT5G43590, AT5G44230, AT5G44300, AT5G45700, AT5G45740, AT5G46430, AT5G47030, AT5G47090, AT5G47180, AT5G47360, AT5G47690, AT5G47930, AT5G48240, AT5G48790, AT5G49110, AT5G49560, AT5G49700, AT5G49840, AT5G50230, AT5G50550, AT5G50650, AT5G50890, AT5G51140, AT5G51770,
AT5G51790, AT5G51900, AT5G51960, AT5G52370, AT5G52960, AT5G53440, AT5G53490, AT5G54170, AT5G54860, AT5G55110, AT5G55220, AT5G55600, AT5G56460, AT5G56940, AT5G57150, AT5G57370, AT5G57710, AT5G57890, AT5G58000, AT5G58030, AT5G58450, AT5G58480, AT5G58490, AT5G58980, AT5G58990,
AT5G59945, AT5G60610, AT5G60700, AT5G60963, AT5G61350, AT5G61865, AT5G61880, AT5G62840, AT5G63020, AT5G63070, AT5G63520, AT5G64670, AT5G64680, AT5G64735, AT5G65207, AT5G65220, AT5G65305, AT5G65400, AT5G65440, AT5G65540, AT5G66060, AT5G66430, AT5G66840, AT5G66860, AT5G66960,
AT5G67010, AT5G67290, AT5G67411, AT5G67630, ATATH8, ATG10, ATG12A, ATKRS-1, ATMAK3, ATMG00060, ATMG00070, ATMG00140, ATMG00290, ATMG00330, ATMG00340, ATMG00640, ATMG00780, ATMG00790, ATMG00800, ATMG00940, ATMG00950, ATMG00960, ATMG01370, ATMG01380, ATOEP16-2,
ATRER1C1, ATRPAC42, AtRZ-1c, ATS1, ATSUV3, ATUBC2-1, AUG6, BAG5, BAM7, BARD1, BBM, BEH4, BET10, BETA-OHASE 1, BGAL16, BGLU46, BIOF, BMY2, BRX, BSK11, BSK9, BTI1, BTR1L, CAND1, CAT5,
CAT9, CBL, CBL3, CCD7, CCR3, CCS, CDC45, CDI, CDPK6, CESA2, CEV1, CFIM-25, CFM2, CIL, CIPK18, CKB2, CLE40, CLUB, CML37, CMT2, CNGC16, CNGC18, CNGC6, COS1, CPB,
cpHsc70-2, CPK15, CPK16, CPK5, cPT9, CRF1, CRK24, CRY3, CS26, CSLG1, CSR1, CUC2, CUL1, CWINV5, CYCP1;1, CYP77A5P, CYS2, DAA1, DAU2, DBP1, DEG1, DHAR3, DIS1, DPMS1, DYW1,
E12A11, E2F1, EBS1, EC1.4, EDA12, EDA35, EIF2, EIF3E, ELF4, emb1473, EMB1687, emb1688, EMB1789, emb1967, EMB2219, EMB2261, EMB269, emb2731, EMB2752, EMB2757, EMB2762, EMB2788, EMB3142, EME1A, ENA,
ENODL7, ENODL8, ERF14, ERF38, ERL2, ERO2, ET2, ETR1, EXL6, EXO70B2, EXO70D3, EXO70H4, EYE, FAC1, FASS, FBS4, FEI1, Fes1C, FHY1, FLA10, FLA13, FLA16, FLA20, FLU, FMN/FHY,
FMO GS-OX5, FRL1, FRO3, FTRA2, FtsHi1, FUS5, FUT13, FZF, FZL, GAUT3, GCL2, GDI, GEK1, GI, GIP1, GLB3, GLR3.4, GLT1, GLY2, GolS1, GPCR, GSTF7, GT18, GulLO3, GUN4,
GXM2, HB-8, HB26, HCEF1, HKL3, HMGB2, HOS1, HSBP, HSF1, HSP60-2, HUB2, HVA22K, IAA12, ICME-LIKE2, IDA, ILP1, IMD2, IMPA-7, INO80, iPGAM1, IPT1, IRX9-L, ISPF, ITPK1, ITPK4,
KDTA, KRP2, LACS6, LARP6c, LBD1, LBD19, LBD41, LCD, LCV1, LFR, LFY, LGT9, Lhca6, LHCB4.2, LIP1, LOH1, LRP1, LSF1, LSF2, LSM3A, LTPG1, M17, MAKR1, MBAC1, MEE16,
MEF19, MEF29, MEF9, MES13, MES17, MGP3, MGT5, MIR161, MIR165a, MIR416, MIR848, MIRO1, MLH1, MMH-1, MORF6, MOS7, MPK9, MRH2, MRPL11, MS3, MS5, MSH2, MSH3, MSH4, MSR2,
MSRA5, mtACP2, mtLPD2, MYB11, MYB119, MYB122, MYB42, MYB5, MYB97, MYC3, NAC019, NAC077, NAGS2, NAP57, NAXT1, NDB2, NDB3, NDL1, NDP1, NDPK2, NF-YA6, NF-YB10, NF-YB11, NF-YC1, NFD1,
NFXL2, NHL22, NHL25, NHL8, NHX3, NIT4, NMNAT, NRAMP1, NRPB11, OCP3, OCT3, OGG1, OLEO1, OPT4, OPT9, ORC3, ORC5, OSM34, OTC, OTP85, OVA1, P5CS1, PAI1, PAO1, PAR2,
PDCB5, PEP, PERK6, PEX1, PEX13, PEX19-2, PFK2, PFL, PGN, PGPS2, PGY1, PHB2, PHB4, PHOS32, PHR1, PI4K GAMMA 7, PIMT2, PIP2;4, PIRL1, PIRL2, PK1, PLAT3, PNM1, Pol{lambda}, POR C,
PP2-A1, PP2-A15, PP7, PPa4, PPK1, PPT1, PRA1.B3, PRA1.E, PREP2, PRMT3, PRPS20, PSAH-1, PSAH2, PSAO, PSKR2, PSRP4, PTP1, PUB23, PUX5, QUA1, RAB7B, RABC2A, RAD54, RAE1, RALF23,
RANGAP1, RAP2.7, RAP2.9, RAPTOR1, RBL2, RBP45A, RBP47A, REV7, RHB1A, RIE1, RLP51, ROS3, RPL24, RPL27AB, rps15ab, RS27A, RS2Z32, RS31a, RTL1, RUS1, RUS6, SAP5, SAR3, SAUL1, SBE2.2,
SBI1, SBP1, SC35, SCAR2, SCI1, scpl50, SD3, SDG20, SDHAF2, SEC15B, SECA2, SECE1, SEN1, SERAT3;2, SETH3, SETH5, SHI, SHOT1, SIB1, SIK1, SIP2, SK2, SK20, SK21, SKIP2,
SMP1, SMP2, SNM1, SNRK2.3, SP1L5, SPPL5, SRF6, SRO1, SSL3, STIPL1, STK, STP12, STV1, SUC2, SUVH3, SVL1, SVR1, SWI3C, SYD, SYN1, SYP21, TAF15, TAF15b, TAF6B, TAP38,
TBL27, TBL5, TERT, TET12, TFIIS, TIC21, Tic22-III, TIM13, TIM17-1, TIM23-1, TLP11, TOC75-III, TOM22-V, TOM2B, TPPJ, TPR16, TRM10, UCH1, UGP2, UGT71B1, UGT75B1, UGT84B2, UGT85A4, ULT1, UMAMIT42,
UMAMIT43-psi, UNE2, UPL1, UPS2, URED, UTR1, VAD1, VFB1, VHA-E2, VHP2;2, VIP3, VPS20.1, VRN5, WAG1, WOX11, WRKY15, WRKY25, WRKY39, WTF1, XIF, XLG3, XXT5, Y14, YAO

Transcription factor gene: AT5G47230
Family: ERF
Product: ethylene responsive element binding factor 5
